Organism: Erwinia billingiae Eb661. Proteins placed by automatic annotation (unreviewed entries).

Member: N-acetylmuramic acid 6-phosphate etherase (EC 4.2.1.126). Genes: murQ (EbC_34050, D8MVS9)
  N-acetyl-D-muramate 6-phosphate + H2O = N-acetyl-D-glucosamine 6-phosphate + (R)-lactate [RHEA:26410]

Pathway: N-acetylmuramate degradation (amino-sugar metabolism) in Erwinia billingiae Eb661.
